Organism: Oceanispirochaeta crateris. Proteins placed by automatic annotation (unreviewed entries).

Sub-pathway: protein N(6)-(lipoyl)lysine from octanoyl-[acyl-carrier-protein]
Step 1 of 2: lipoyl(octanoyl) transferase (EC 2.3.1.181). Genes: lipB (EXM22_10595, A0A5C1QN62)
  octanoyl-[ACP] + L-lysyl-[protein] = N(6)-octanoyl-L-lysyl-[protein] + holo-[ACP] + H(+) [RHEA:17665]
Step 2 of 2: lipoyl synthase (EC 2.8.1.8). Genes: lipA (EXM22_10590, A0A5C1QMH2), lipA (EXM22_17510, A0A5C1QT11)
  [[Fe-S] cluster scaffold protein carrying a second [4Fe-4S](2+) cluster] + N(6)-octanoyl-L-lysyl-[protein] + 2 oxidized [2Fe-2S]-[ferredoxin] + 2 S-adenosyl-L-methionine + 4 H(+) = [[Fe-S] cluster scaffold protein] + N(6)-[(R)-dihydrolipoyl]-L-lysyl-[protein] + 4 Fe(3+) + 2 hydrogen sulfide + 2 5'-deoxyadenosine + 2 L-methionine + 2 reduced [2Fe-2S]-[ferredoxin] [RHEA:16585]

Pathway: protein lipoylation via endogenous pathway (protein modification) in Oceanispirochaeta crateris.
